Citric Acid Cycle in Leptothrix cholodnii SP 6
Subsystem of EMBL GEMs Leptothrix cholodnii SP 6, a genome-scale metabolic model of Leptothrix cholodnii SP 6. It holds 12 reactions and 17 genes.
The model file names no subsystems; reactions are grouped by the subsystem or pathway that their identifiers have in BiGG, VMH, KEGG or MetaCyc, so a group may be only a fragment of its pathway.

1. Oxoglutarate dehydrogenase (dihydrolipoamide S-succinyltransferase) (AKGDb), EC 2.3.1.61
   CoA + S Succinyldihydrolipoamide → Succinyl-CoA + Dihydrolipoamide  (cytosol)
   Genes: WP_012347902.1

2. Succinyl-CoA synthetase (ADP-forming) (SUCOAS), EC 6.2.1.5
   ATP + CoA + Succinate ⇌ ADP + Phosphate + Succinyl-CoA  (cytosol)
   Genes: WP_012345531.1 and WP_012345532.1

3. Fumarase (FUM), EC 4.2.1.2
   Fumarate + H2O ⇌ L-Malate  (cytosol)
   Genes: WP_012348076.1

4. Malate dehydrogenase (MDH), EC 1.1.1.37
   L-Malate + NAD+ ⇌ H+ + NADH + Oxaloacetate  (cytosol)
   Genes: WP_012347727.1

5. Citrate synthase (CS), EC 2.3.3.3
   Acetyl-CoA + H2O + Oxaloacetate → Citrate + CoA + H+  (cytosol)
   Genes: WP_043705402.1

6. Aconitase (ACONT), EC 4.2.1.3
   Citrate ⇌ Isocitrate  (cytosol)
   Genes: WP_012347730.1 or WP_083772641.1

7. Aconitase (half-reaction B, Isocitrate hydro-lyase) (ACONTb), EC 4.2.1.3
   Cis-Aconitate + H2O ⇌ Isocitrate  (cytosol)
   Genes: WP_012347730.1 or WP_083772641.1

8. Isocitrate dehydrogenase (NADP) (ICDHyr), EC 1.1.1.42
   Isocitrate + NADP+ ⇌ 2-Oxoglutarate + CO2 + NADPH  (cytosol)
   Genes: WP_012347788.1 or WP_012349374.1

9. 2-Oxogluterate dehydrogenase (AKGDH), EC 2.3.1.61
   2-Oxoglutarate + CoA + NAD+ → CO2 + NADH + Succinyl-CoA  (cytosol)
   Genes: WP_012347900.1 and WP_012347902.1 and WP_012347903.1

10. Aconitase (half-reaction A, Citrate hydro-lyase) (ACONTa), EC 4.2.1.3
   Citrate ⇌ Cis-Aconitate + H2O  (cytosol)
   Genes: WP_012347730.1 or WP_083772641.1

11. Citrate lyase (CITL), EC 4.1.3.6
   Citrate → Acetate + Oxaloacetate  (cytosol)
   Genes: WP_012347438.1

12. Succinate dehydrogenase (SUCD1), EC 1.3.5.1
   FADH2 + Fumarate → FAD + Succinate  (cytosol)
   Genes: WP_012347722.1 and WP_012347723.1 and WP_012347724.1 and WP_012347725.1

Genes: WP_012347730.1, WP_083772641.1, WP_012347902.1, WP_012347900.1, WP_012347903.1, WP_012347438.1, WP_043705402.1, WP_012348076.1, WP_012347788.1, WP_012349374.1, WP_012347727.1, WP_012347722.1, WP_012347723.1, WP_012347724.1, WP_012347725.1, WP_012345531.1, WP_012345532.1